Reactions with no subsystem in Paracoccus halophilus JCM 14014
Subsystem of EMBL GEMs Paracoccus halophilus JCM 14014, a genome-scale metabolic model of Paracoccus halophilus JCM 14014. It holds 19 reactions and 15 genes.

1. Alcohol dehydrogenase (propanol), EC 1.1.1.202
   NAD+ + 1-Propanol <=> H+ + NADH + Propanal  (cytosol)
   Genes: WP_036740991.1

2. Arsenate reductase (thioredoxin), EC 1.20.4.4
   Arsenate + Reduced thioredoxin => Arsenite + H2O + Oxidized thioredoxin  (cytosol)
   Genes: WP_036740126.1

3. Oxygen Independent coproporphyrinogen-III oxidase
   2 S-Adenosyl-L-methionine + Coproporphyrinogen III + 2 NADPH + 2 Ferredoxin (oxidized form 4:2) => 2 CO2 + 2 5'-Deoxyadenosine + 2 H+ + 2 L-Methionine + 2 NADP+ + Protoporphyrinogen IX + 2 Ferredoxin (reduced form 4:2)  (cytosol)
   Genes: WP_036742195.1

4. Biomass reaction
   0.000215957 10-Formyltetrahydrofolate + 0.497466 L-Alanine + 0.000215957 S-Adenosyl-L-methionine + 0.286451 L-Arginine + 0.233442 L-Asparagine + 0.233442 L-Aspartate + 52.4155 ATP + 0.00504062 Calcium + 0.00504062 Chloride + 0.000557809 CoA + 9.68419e-05 Co2+ + 0.129292 CTP + 0.000686609 Cu2+ + 0.0886878 L-Cysteine + 0.0253397 DATP + 0.0261638 DCTP + 0.0261638 DGTP + 0.0253397 DTTP + 0.000215957 FAD + 0.00650293 Fe2+ + 0.00756142 Fe3+ + 0.254849 L-Glutamine + 0.254849 L-Glutamate + 0.59329 Glycine + 0.208303 GTP + 47.0666 H2O + 0.0917461 L-Histidine + 0.281354 L-Isoleucine + 0.189029 Potassium + 0.436303 L-Leucine + 0.332324 L-Lysine + 0.148832 L-Methionine + 0.00840103 Magnesium + 0.000215957 5,10-Methylenetetrahydrofolate + 0.000669178 Mn2+ + 9.68419e-05 Menaquinol 8 + 0.00177318 NAD+ + 0.000432883 NADP+ + 0.179414 L-Phenylalanine + 0.214074 L-Proline + 0.000215957 Pyridoxal 5'-phosphate + 0.000215957 Riboflavin + 0.208977 L-Serine + 0.004201 Sulfate + 0.000215957 5,6,7,8-Tetrahydrofolate + 0.000215957 Thiamine diphosphate + 0.245675 L-Threonine + 0.0550478 L-Tryptophan + 0.133541 L-Tyrosine + 0.0968419 Undecaprenyl-diphospho-N-acetylmuramoyl-(N-acetylglucosamine)-L-ala-D-glu-meso-2,6-diaminopimeloyl-D-ala-D-ala + 0.139553 UTP + 0.409798 L-Valine + 0.000330231 Zinc => 52.2462 ADP + 52.2462 H+ + 52.242 Phosphate + 0.749462 Diphosphate  (cytosol)

5. 3 hydroxyacyl CoA dehydratase  3 hydroxydodecanoyl CoA
   (S)-3-Hydroxydodecanoyl-CoA <=> H2O + Trans Dodec 2 enoyl CoA  (cytosol)
   Genes: WP_036742323.1 or WP_052081282.1

6. Glutaredoxin reductase, EC 1.8.4.2
   Glutaredoxin (oxidized) + 2 Reduced glutathione => Glutaredoxin (reduced) + Oxidized glutathione  (cytosol)
   Genes: WP_036740875.1

7. SCYSSL
   2 Reduced glutathione + S-Sulfo-L-cysteine <=> L-Cysteine + Oxidized glutathione + H+ + Sulfite  (cytosol)

8. Cysteine lyase (nadph)
   L-Cysteine + H+ + NADPH => L-Alanine + Hydrogen sulfide + NADP+  (cytosol)
   Genes: WP_036742809.1

9. 3 hydroxyacyl CoA dehydrogenase  acetoacetyl CoA
   Acetoacetyl-CoA + H+ + NADH <=> NAD+ + S 3 Hydroxybutyryl CoA  (cytosol)
   Genes: WP_036743513.1

10. 3 hydroxyacyl CoA dehydratase  3 hydroxybutanoyl CoA
   S 3 Hydroxybutyryl CoA <=> Crotonoyl-CoA + H2O  (cytosol)
   Genes: WP_036742323.1 or WP_052081282.1

11. HOPNTAL3, EC 4.1.3.39
   4-Hydroxy-2-oxopentanoate => Acetaldehyde + Pyruvate  (cytosol)

12. IMP cyclohydrolase, EC 3.5.4.10
   5-Formamido-1-(5-phospho-D-ribosyl)imidazole-4-carboxamide => H2O + IMP  (cytosol)
   Genes: WP_036738880.1

13. Acetohydroxy acid isomeroreductase, EC 1.1.1.86
   (S)-2-Acetolactate + H+ + NADPH => (R)-2,3-Dihydroxy-3-methylbutanoate + NADP+  (cytosol)
   Genes: WP_036741435.1

14. 3-ketoacyl-CoA thiolase, EC 2.3.1.9
   3-Oxohexanoyl-CoA + CoA => Acetyl-CoA + Butanoyl-CoA  (cytosol)
   Genes: WP_036740763.1

15. Hydroxymethylglutaryl CoA synthase (ir), EC 2.3.3.10
   Acetoacetyl-CoA + Acetyl-CoA + H2O => CoA + H+ + Hydroxymethylglutaryl CoA  (cytosol)

16. Phosphoglycerate kinase
   3-Phospho-D-glyceroyl phosphate + ADP <=> 3-Phospho-D-glycerate + ATP  (cytosol)
   Genes: WP_036742056.1

17. Phosphoglycerate mutase, EC 5.4.2.12
   3-Phospho-D-glycerate <=> D-Glycerate 2-phosphate  (cytosol)
   Genes: WP_081967479.1

18. Succinyldiaminopimelate transaminase, EC 2.6.1.17
   L-Glutamate + N-Succinyl-2-L-amino-6-oxoheptanedioate => 2-Oxoglutarate + N-Succinyl-LL-2,6-diaminoheptanedioate  (cytosol)
   Genes: WP_036741645.1

19. Xylose isomerase, EC 5.3.1.5
   D-Fructose => D-Glucose  (cytosol)
   Genes: WP_036739182.1

Genes: WP_036740991.1, WP_036740126.1, WP_036742195.1, WP_036742809.1, WP_036742323.1, WP_052081282.1, WP_036740875.1, WP_036743513.1, WP_036738880.1, WP_036741435.1, WP_036740763.1, WP_036742056.1, WP_081967479.1, WP_036741645.1, WP_036739182.1